# Nutrient uptake > metal homeostasis > iron > regulation > iron-binding sensor (HRZ/BRUTUS)

Organism: Aquilegia oxysepala
Source: MapMan bin assignment (PLAZA 5.0)

Genes assigned to this bin (2):
- Aqoxy3G00242
- Aqoxy3G00821

Identifier: 25.4.2.1.1
Parent bin: Nutrient uptake > metal homeostasis > iron > regulation
